A KEGG organism pathway
Organism: Python bivittatus (Burmese python) (Eukaryotes > Animals > Reptiles > Squamata)
Projected from a reference pathway through KEGG orthologs, so not all of it need apply to this organism.

## Interactions and regulation (reference wiring, genes placed by orthology)
* Key: -> activation, -| inhibition, => induced expression, =| repressed expression, --- binding, -+- dissociation, ..> indirect effect, -/- lost interaction, ... state change.
* The complex of ATRIP + ATR phosphorylates FANCA, FANCG and FANCI
* the complex of USP1 + WDR48 -| FANCL
* FAAP24 --- TELO2
* TELO2 -> ATR
* ATR phosphorylates BRCA1
* The complex of FANCG + FANCL + FAAP100 + FANCA + FANCB + UBE2T + CENPS/CENPX + FANCC + FAAP24 + HES1/HES4 + FANCE + FANCF/103048146 [FANCF] ubiquitinates FANCI and FANCD2
* FANCD2 -> BRCA2; FAN1
* BRCA2 -> RAD51
* FAN1 -> the complex of MLH1 + PMS2
* the complex of BLM + RMI1 + RMI2 + TOP3B/TOP3A --- RPA1/RPA2/RPA3
* BRIP1 --- the complex of PALB2 + BRCA2
* BRIP1 -> the complex of MLH1 + PMS2
* the complex of PALB2 + BRCA2 -> RAD51C

## Genes
* REV3L (103061024): DNA polymerase zeta catalytic subunit isoform X1 [K02350; EC 2.7.7.7]
* TOP3B (103052651): DNA topoisomerase 3-beta-1 [K03165; EC 5.6.2.1]
* TOP3A (103060611): DNA topoisomerase 3-alpha isoform X1 [K03165; EC 5.6.2.1]
* POLH (103060980): DNA polymerase eta [K03509; EC 2.7.7.7]
* POLI (103048544): DNA polymerase iota isoform X1 [K03510; EC 2.7.7.7]
* POLK (103053639): DNA polymerase kappa isoform X1 [K03511; EC 2.7.7.7]
* REV1 (103052385): DNA repair protein REV1 [K03515; EC 2.7.7.-]
* RAD51 (103051032): DNA repair protein RAD51 homolog 1 isoform X1 [K04482]
* HES1 (103049451): transcription factor HES-1 [K06054]
* HES4 (103056990): transcription factor HES-1-like [K06054]
* ATR (103067932): serine\/threonine-protein kinase ATR [K06640; EC 2.7.11.1]
* RPA1 (103054280): replication protein A 70 kDa DNA-binding subunit isoform X1 [K07466]
* MLH1 (103056141): DNA mismatch repair protein Mlh1 isoform X1 [K08734]
* BRCA2 (103068142): breast cancer type 2 susceptibility protein [K08775]
* MUS81 (103048538): crossover junction endonuclease MUS81 isoform X1 [K08991; EC 3.1.22.-]
* SLX4 (103063539): structure-specific endonuclease subunit SLX4 [K10484]
* BRCA1 (103057262): breast cancer type 1 susceptibility protein [K10605; EC 2.3.2.27]
* FANCL (103051811): E3 ubiquitin-protein ligase FANCL [K10606; EC 2.3.2.27]
* RPA2 (103054371): replication protein A 32 kDa subunit [K10739]
* RPA3 (103051255): replication protein A 14 kDa subunit [K10740]
* ERCC4 (103062375): DNA repair endonuclease XPF [K10848; EC 3.1.-.-]
* ERCC1 (103067428): DNA excision repair protein ERCC-1 [K10849]
* PMS2 (103063489): mismatch repair endonuclease PMS2 [K10858]
* RAD51C (103066402): DNA repair protein RAD51 homolog 3 [K10870]
* EME1 (103066772): crossover junction endonuclease EME1 [K10882; EC 3.1.22.-]
* EME2 (103063955): probable crossover junction endonuclease EME2 [K10883]
* FANCA (103067801): Fanconi anemia group A protein [K10888]
* FANCB (103050735): Fanconi anemia group B protein [K10889]
* FANCC (103058457): Fanconi anemia group C protein isoform X1 [K10890]
* FANCD2 (103049962): Fanconi anemia group D2 protein [K10891]
* FANCE (103065828): Fanconi anemia group E protein [K10892]
* 103048146: Fanconi anemia group F protein-like [K10893]
* FANCF (103068114): Fanconi anemia group F protein-like [K10893]
* FANCG (103049768): Fanconi anemia group G protein [K10894]
* FANCI (103062715): LOW QUALITY PROTEIN: Fanconi anemia group I protein [K10895]
* PALB2 (103057917): partner and localizer of BRCA2 isoform X1 [K10897]
* FAAP24 (103066920): Fanconi anemia core complex-associated protein 24 isoform X1 [K10898]
* BLM (103060640): Bloom syndrome protein [K10901; EC 5.6.2.4]
* ATRIP (103049942): ATR-interacting protein [K10905]
* RMI1 (103054812): recQ-mediated genome instability protein 1 [K10990]
* FAAP100 (103062499): Fanconi anemia core complex-associated protein 100 isoform X2 [K10993]
* TELO2 (103055512): telomere length regulation protein TEL2 homolog isoform X1 [K11137]
* CENPS (103055091): centromere protein S [K11511]
* USP1 (103053739): ubiquitin carboxyl-terminal hydrolase 1 isoform X1 [K11832; EC 3.4.19.12]
* UBE2T (103064045): ubiquitin-conjugating enzyme E2 T isoform X1 [K13960; EC 2.3.2.23]
* 103058046: structure-specific endonuclease subunit slx1 isoform X2 [K15078; EC 3.6.1.-]
* CENPX (103062298): centromere protein X isoform X2 [K15360]
* WDR48 (103057288): WD repeat-containing protein 48 [K15361]
* BRIP1 (103063956): Fanconi anemia group J protein [K15362; EC 5.6.2.3]
* FAN1 (103067147): fanconi-associated nuclease 1 isoform X1 [K15363; EC 3.1.21.-, 3.1.4.1]
* RMI2 (103054875): recQ-mediated genome instability protein 2 [K15365]

The pathway described above: Fanconi anemia pathway - Python bivittatus (Burmese python)
KEGG pathway pbi03460
Class: Genetic Information Processing > Replication and repair
